# RNA processing > mRNA silencing > miRNA pathway > miRNA nuclease (SDN1)

Organism: Hordeum vulgare
Source: MapMan bin assignment (PLAZA 5.0)

Genes assigned to this bin (1):
- Horvu_MOREX_2H01G704100

Identifier: 16.9.2.6
Parent bin: RNA processing > mRNA silencing > miRNA pathway
